MapMan bin: Cytoskeleton organisation > plastid movement > actin filament-bundling factor (THRUMIN)
Species: Citrus clementina
Database: MapMan bin assignment (PLAZA 5.0)
Identifier: 20.5.3
Parent bin: Cytoskeleton organisation > plastid movement

Genes assigned to this bin (1):
- LOC18046068 (glutaredoxin domain-containing cysteine-rich protein CG12206)
